MapMan bin: Cell division > plastid division > contractile complex > FtsZ prokaryotic-tubulin filaments
Species: Solanum lycopersicum
Database: MapMan bin assignment (MapMan store resource 539)
Identifier: 13.5.1.1
Parent bin: Cell division > plastid division > contractile complex
Child terms with annotated genes: Cell division > plastid division > contractile complex > FtsZ prokaryotic-tubulin filaments > component FtsZ1 (2); Cell division > plastid division > contractile complex > FtsZ prokaryotic-tubulin filaments > component FtsZ2 (2)

Cell division > plastid division > contractile complex > FtsZ prokaryotic-tubulin filaments > component FtsZ1 (2):
FtsZ1, Solyc12g014560

Cell division > plastid division > contractile complex > FtsZ prokaryotic-tubulin filaments > component FtsZ2 (2):
- LOC101260679 (cell division protein FtsZ homolog 2-1, chloroplastic)
- LOC101261060 (cell division protein FtsZ homolog 2-1, chloroplastic-like)
